Organism: Geosporobacter ferrireducens. Proteins placed by automatic annotation (unreviewed entries).

Sub-pathway: indole and pyruvate from L-tryptophan
Step 1 of 1: tryptophanase (EC 4.1.99.1). Genes: tnaA (Gferi_20905, A0A1D8GLI9)
  L-tryptophan + H2O = indole + pyruvate + NH4(+) [RHEA:19553]

Pathway: L-tryptophan degradation via pyruvate pathway (amino-acid degradation) in Geosporobacter ferrireducens.
